L-valine degradation in Alteriqipengyuania lutimaris

Class: Amino-acid degradation. Proteins placed by automatic annotation (unreviewed entries).

Member: 3-hydroxyisobutyrate dehydrogenase (EC 1.1.1.31). Genes: mmsB (DL238_00680, A0A395LLG6)
  3-hydroxy-2-methylpropanoate + NAD(+) = 2-methyl-3-oxopropanoate + NADH + H(+) [RHEA:17681]
